L-lysine degradation via saccharopine pathway in Salipaludibacillus aurantiacus

Class: Amino-acid degradation. Proteins placed by automatic annotation (unreviewed entries).

Sub-pathway: glutaryl-CoA from L-lysine
Step 6 of 6: dihydrolipoyllysine-residue succinyltransferase (EC 2.3.1.61). Genes: SAMN05518684_10160 (A0A1H9NY73)
  N(6)-[(R)-dihydrolipoyl]-L-lysyl-[protein] + succinyl-CoA = N(6)-[(R)-S(8)-succinyldihydrolipoyl]-L-lysyl-[protein] + CoA [RHEA:15213]
